Organism: Rhodanobacter denitrificans 2APBS1, genome GCF_000230695.2 (Gammaproteobacteria); 5 of 5 orthologous groups of one pathway present.

- GcvP1, Glycine cleavage system protein P (pyridoxal-binding), N-terminal domain (COG0403; EC 1.4.4.2): R2APBS1_RS07805 (WP_015447501.1, 955 aa)
- GcvP2, Glycine cleavage system protein P (pyridoxal-binding), C-terminal domain (COG1003; EC 1.4.4.2): R2APBS1_RS07805 (WP_015447501.1, 955 aa)
- GcvT, Glycine cleavage system protein T (aminomethyltransferase) (COG0404; EC 2.1.2.10): R2APBS1_RS02875 (WP_015446811.1, 366 aa)
- GcvH, Glycine cleavage system protein H (lipoate-binding) (COG0509): R2APBS1_RS02880 (WP_007510870.1, 131 aa)
- Lpd, Dihydrolipoyl dehydrogenase (COG1249; EC 1.8.1.4): R2APBS1_RS07335 (WP_015447429.1, 474 aa), R2APBS1_RS09035 (WP_008214509.1, 451 aa), R2APBS1_RS09055 (WP_015447704.1, 574 aa), R2APBS1_RS10145 (WP_015447910.1, 574 aa), R2APBS1_RS10165 (WP_015447911.1, 441 aa), R2APBS1_RS12240 (WP_015448144.1, 456 aa), R2APBS1_RS16775 (WP_015448830.1, 616 aa), R2APBS1_RS18410 (WP_015449088.1, 559 aa), R2APBS1_RS18420 (WP_007512428.1, 451 aa), R2APBS1_RS18535 (WP_015449108.1, 713 aa)

Pathway or system: Glycine cleavage.
